One subsystem of EMBL GEMs Amphritea japonica ATCC BAA 1530 JAMM 1866, a genome-scale metabolic model of Amphritea japonica ATCC BAA 1530 JAMM 1866: 6 reactions and 4 genes.
The model file names no subsystems; reactions are grouped by the subsystem or pathway that their identifiers have in BiGG, VMH, KEGG or MetaCyc, so a group may be only a fragment of its pathway.

1. 4 hydroxybenzoate NADPHoxygen oxidoreductase  3 hydroxylating, EC 1.14.13.33
   4-Hydroxybenzoate + H+ + NADPH + O2 -> H2O + NADP+ + 3,4-Dihydroxybenzoate  (cytosol)
   Genes: WP_019621390.1

2. Protocatechuate 3 4 dioxygenase, EC 1.13.11.3
   O2 + 3,4-Dihydroxybenzoate -> 2 H+ + Cis,cis-Butadiene-1,2,4-tricarboxylate  (cytosol)

3. MUCCY kt, EC 5.5.1.2
   H+ + Cis,cis-Butadiene-1,2,4-tricarboxylate -> 4-Carboxymuconolactone  (cytosol)

4. 4CMLCL kt, EC 4.1.1.44
   H+ + 4-Carboxymuconolactone -> CO2 + 5-Oxo-4,5-dihydrofuran-2-acetate  (cytosol)
   Genes: WP_019619967.1

5. 3-oxoadipate enol-lactone hydrolase, EC 3.1.1.24
   H2O + 5-Oxo-4,5-dihydrofuran-2-acetate -> H+ + 3-Oxoadipate  (cytosol)
   Genes: WP_019622471.1 or WP_019622628.1

6. 3-oxoadipate CoA-transferase, EC 2.8.3.6
   Succinyl-CoA + 3-Oxoadipate -> 3-Oxoadipyl-CoA + Succinate  (cytosol)

Subsystem: Aromatic Compounds Degradation, B Ketoadipate pathway